Folate Metabolism in Lactobacillus hayakitensis DSM 18933 JCM 14209
Subsystem of EMBL GEMs Lactobacillus hayakitensis DSM 18933 JCM 14209, a genome-scale metabolic model of Lactobacillus hayakitensis DSM 18933 JCM 14209. It holds 4 reactions and 2 genes.
The model file names no subsystems; reactions are grouped by the subsystem or pathway that their identifiers have in BiGG, VMH, KEGG or MetaCyc, so a group may be only a fragment of its pathway.

1. Dihydrofolate reductase
   7,8-Dihydrofolate + Nicotinamide adenine dinucleotide phosphate <-> Nicotinamide adenine dinucleotide phosphate - reduced + Folate  (cytosol)
   Genes: WP_035519804.1

2. Formate-tetrahydrofolate ligase, EC 6.3.4.3
   ATP + Formate + 5,6,7,8-Tetrahydrofolate -> 10-Formyltetrahydrofolate + ADP + Phosphate  (cytosol)
   Genes: WP_025021856.1

3. Methenyltetrahydrofolate cyclohydrolase, EC 3.5.4.9
   H2O + 5,10-Methenyltetrahydrofolate <-> 10-Formyltetrahydrofolate + H+  (cytosol)
   Genes: WP_025021856.1

4. Methylenetetrahydrofolate dehydrogenase (NADP), EC 1.5.1.5
   5,10-Methylenetetrahydrofolate + Nicotinamide adenine dinucleotide phosphate <-> 5,10-Methenyltetrahydrofolate + Nicotinamide adenine dinucleotide phosphate - reduced  (cytosol)
   Genes: WP_025021856.1